N-acetylneuraminate degradation in Micromonospora coriariae

Class: Amino-sugar metabolism. Proteins placed by automatic annotation (unreviewed entries).

Sub-pathway: D-fructose 6-phosphate from N-acetylneuraminate
Step 3 of 5: N-acylglucosamine-6-phosphate 2-epimerase (EC 5.1.3.9). Genes: GA0070607_6401 (A0A1C4Y842)
  an N-acyl-D-glucosamine 6-phosphate = an N-acyl-D-mannosamine 6-phosphate [RHEA:23932]
